MapMan bin: Protein homeostasis > ubiquitin-proteasome system > membrane-associated protein degradation > ER-associated protein degradation (ERAD)
Species: Anthoceros agrestis
Database: MapMan bin assignment (PLAZA 5.0)
Identifier: 19.2.4.2
Parent bin: Protein homeostasis > ubiquitin-proteasome system > membrane-associated protein degradation
Child terms with annotated genes: Protein homeostasis > ubiquitin-proteasome system > membrane-associated protein degradation > ER-associated protein degradation (ERAD) > HRD1 E3 ubiquitin ligase complex (6); Protein homeostasis > ubiquitin-proteasome system > membrane-associated protein degradation > ER-associated protein degradation (ERAD) > substrate extraction (3); Protein homeostasis > ubiquitin-proteasome system > membrane-associated protein degradation > ER-associated protein degradation (ERAD) > substrate processing (5); Protein homeostasis > ubiquitin-proteasome system > membrane-associated protein degradation > ER-associated protein degradation (ERAD) > delivery to proteasome (2)

Protein homeostasis > ubiquitin-proteasome system > membrane-associated protein degradation > ER-associated protein degradation (ERAD) > HRD1 E3 ubiquitin ligase complex (6):
- AagrBONN_evm.TU.Sc2ySwM_228.2742
- AagrBONN_evm.TU.Sc2ySwM_228.854
- AagrBONN_evm.TU.Sc2ySwM_344.3295
- AagrBONN_evm.TU.Sc2ySwM_362.2448
- AagrBONN_evm.TU.Sc2ySwM_362.367
- AagrBONN_evm.TU.Sc2ySwM_368.2110

Protein homeostasis > ubiquitin-proteasome system > membrane-associated protein degradation > ER-associated protein degradation (ERAD) > substrate extraction (3):
AagrBONN_evm.TU.Sc2ySwM_228.36 AagrBONN_evm.TU.Sc2ySwM_344.2827 AagrBONN_evm.TU.Sc2ySwM_368.575

Protein homeostasis > ubiquitin-proteasome system > membrane-associated protein degradation > ER-associated protein degradation (ERAD) > substrate processing (5):
- AagrBONN_evm.TU.Sc2ySwM_26.3
- AagrBONN_evm.TU.Sc2ySwM_340.219
- AagrBONN_evm.TU.Sc2ySwM_368.2426
- AagrBONN_evm.TU.Sc2ySwM_368.721
- AagrBONN_evm.TU.Sc2ySwM_368.805

Protein homeostasis > ubiquitin-proteasome system > membrane-associated protein degradation > ER-associated protein degradation (ERAD) > delivery to proteasome (2):
AagrBONN_evm.TU.Sc2ySwM_117.3155 AagrBONN_evm.TU.Sc2ySwM_344.2536
